A KEGG organism pathway
Organism: Massilia litorea (Prokaryotes > Bacteria > Betaproteobacteria > Massilia)
Derived from the reference map by orthology, which does not show that the pathway is active here.

Reaction sequence 1:
Step 1: D-Glucose 1-phosphate => dTDP-glucose. dTTP + D-Glucose 1-phosphate <=> Diphosphate + dTDP-glucose (R02328, EC 2.7.7.24). Catalysed by glucose-1-phosphate thymidylyltransferase: rfbA (LPB04_09135), rfbA (LPB04_09560).
Step 2: dTDP-glucose => dTDP-4-oxo-6-deoxy-D-glucose. dTDP-glucose <=> dTDP-4-oxo-6-deoxy-D-glucose + H2O (R06513, EC 4.2.1.46). Catalysed by dTDP-glucose 4,6-dehydratase: rfbB (LPB04_09565), rfbB (LPB04_10890).
Step 3: dTDP-4-oxo-6-deoxy-D-glucose <=> dTDP-4-dehydro-beta-L-rhamnose (R06514, EC 5.1.3.13). Catalysed by dTDP-4-dehydrorhamnose 3,5-epimerase: rfbC (LPB04_10895).
Step 4: dTDP-4-dehydro-beta-L-rhamnose => dTDP-L-rhamnose. dTDP-L-rhamnose + NADP+ <=> dTDP-4-dehydro-beta-L-rhamnose + NADPH + H+ (R02777, EC 1.1.1.133). Catalysed by dTDP-4-dehydrorhamnose reductase: LPB04_09695, LPB04_22850.

Name of this pathway: Polyketide sugar unit biosynthesis - Massilia litorea
KEGG pathway mlir00523
Class: Metabolism > Metabolism of terpenoids and polyketides

Modules complete in this genome:
- dTDP-L-Rha biosynthesis, Glc-1P => dTDP-L-Rha (M00793)
